EMBL GEMs Anaerosphaera aminiphila DSM 21120: Tyrosine, Tryptophan, and Phenylalanine Metabolism
Organism: Anaerosphaera aminiphila DSM 21120
15 reactions and 11 genes.
The model file names no subsystems; reactions are grouped by the subsystem or pathway that their identifiers have in BiGG, VMH, KEGG or MetaCyc, so a group may be only a fragment of its pathway.

reaction | equation | compartment | EC | gene rule | PMID
INDPYRD: Indole 3 pyruvate decarboxylase | H+ + Indolepyruvate ⇌ CO2 + Indole 3 acetaldehyde | cytosol | 4.1.1.74 | - | -
IORb: Indolepyruvate ferredoxin oxidoreductase | Coenzyme A + Indolepyruvate + Ferredoxin (oxidized form 4:2) ⇌ CO2 + H+ + Ferredoxin (reduced form 4:2) + S-2-(indol-3-yl)acetyl-CoA | cytosol | - | WP_073183103.1 and WP_073183403.1 | -
IOR2b: Indolepyruvate ferredoxin oxidoreductase (phenylpyvurate) | Coenzyme A + Phenylpyruvate + Ferredoxin (oxidized form 4:2) ⇌ CO2 + H+ + Phenylacetyl-CoA + Ferredoxin (reduced form 4:2) | cytosol | - | WP_073183103.1 and WP_073183403.1 | -
IOR3b: Indolepyruvate ferredoxin oxidoreductase (hydroxyphenylpyvurate) | 3-(4-Hydroxyphenyl)pyruvate + Coenzyme A + Ferredoxin (oxidized form 4:2) ⇌ CO2 + H+ + 4 Hydroxyphenylacetyl CoA C29H42N7O18P3S + Ferredoxin (reduced form 4:2) | cytosol | - | WP_073183103.1 and WP_073183403.1 | -
PHETA1: Phenylalanine transaminase | 2-Oxoglutarate + L-Phenylalanine ⇌ L-Glutamate + Phenylpyruvate | cytosol | 2.6.1.9 | WP_073183105.1 or WP_073183116.1 | -
TYRTA: Tyrosine transaminase | 2-Oxoglutarate + L-Tyrosine ⇌ 3-(4-Hydroxyphenyl)pyruvate + L-Glutamate | cytosol | 2.6.1.1, 2.6.1.5, 2.6.1.57 | WP_073183105.1 or WP_073183116.1 | -
QUINDH: Quinate dehydrogenase | Nicotinamide adenine dinucleotide + Quinate ⇌ 3-Dehydroquinate + 2 H+ + Nicotinamide adenine dinucleotide - reduced | cytosol | 1.1.1.282 | - | -
DHQTi: 3-dehydroquinate dehydratase, irreversible | 3-Dehydroquinate → 3-Dehydroshikimate + H2O | cytosol | 4.2.1.10 | WP_073183295.1 | -
SHK3Dr: Shikimate dehydrogenase | 3-Dehydroshikimate + H+ + Nicotinamide adenine dinucleotide phosphate - reduced ⇌ Nicotinamide adenine dinucleotide phosphate + Shikimate | cytosol | 1.1.1.282 | WP_073182663.1 or WP_073183297.1 | -
SHKK: Shikimate kinase | ATP + Shikimate → ADP + H+ + Shikimate 5-phosphate | cytosol | 2.7.1.71 | - | -
PSCVT: 3-phosphoshikimate 1-carboxyvinyltransferase | Phosphoenolpyruvate + Shikimate 5-phosphate ⇌ 5-O-(1-Carboxyvinyl)-3-phosphoshikimate + Phosphate | cytosol | 2.5.1.19 | WP_073183302.1 | -
CHORS: Chorismate synthase | 5-O-(1-Carboxyvinyl)-3-phosphoshikimate → Chorismate + Phosphate | cytosol | 4.2.3.5 | WP_073183300.1 | -
CHORM: Chorismate mutase | Chorismate → Prephenate | cytosol | 5.4.99.5 | WP_073183298.1 | -
PPNDH: Prephenate dehydratase | H+ + Prephenate → CO2 + H2O + Phenylpyruvate | cytosol | 4.2.1.91 | WP_073183298.1 | -
TRPS2: Tryptophan synthase (indole) | Indole + L-Serine → H2O + L-Tryptophan | cytosol | 4.2.1.20 | WP_073183067.1 | -

Genes: WP_073183298.1, WP_073183300.1, WP_073183295.1, WP_073183103.1, WP_073183403.1, WP_073183105.1, WP_073183116.1, WP_073183302.1, WP_073182663.1, WP_073183297.1, WP_073183067.1